Pathway: Bacterial chemotaxis - Lysobacter capsici
KEGG pathway lcp02030
Organism: Lysobacter capsici (Prokaryotes > Bacteria > other Gammaproteobacteria > Lysobacter)
The steps and any description are KEGG's general ones. This genome's genes are matched to them by orthology.
Class: Cellular Processes > Cell motility

Chemotaxis is the process by which cells sense chemical gradients in their environment and then move towards more favorable conditions. In chemotaxis, events at the receptors control autophosphorylation of the CheA histidine kinase, and the phosphohistidine is the substrate for the response regulator CheY, which catalyzes the transfer of the phosphoryl group to a conserved aspartate. The resulting CheY-P can interact with the switch mechanism in the motor. This interaction causes a change in behavior, such as in direction or speed of rotation of flagella.

[Interactions and regulation (reference wiring, genes placed by orthology)]
* LC55x_2361 [mcp] activates LC55x_4135 [cheA].
* LC55x_4135 [cheA] activates LC55x_4134 [cheY] by phosphorylation.
* LC55x_4134 [cheY] acts indirectly on LC55x_1479 [fliN].
* LC55x_1479 [fliN] inhibits LC55x_4134 [cheY] by dephosphorylation.

[Genes]
* LC55x_2361: HAMP domain protein [K03406]
* LC55x_4135: histidine kinase-, DNA gyrase B-, and HSP90-like ATPase family protein [K03407; EC 2.7.13.3]
* LC55x_4134: response regulator [K03413]
* LC55x_1479: surface presentation of antigens family protein [K02417]
